Organism: Helianthus annuus
Source: MapMan bin assignment (PLAZA 5.0)

Genes assigned to this bin (5):
HanXRQChr04g0115631, HanXRQChr15g0465921, HanXRQChr01g0026441, HanXRQChr11g0320521, HanXRQChr10g0284541

MapMan bin: Protein homeostasis > protein quality control > Hsp90 chaperone system > Hsp90-co-chaperone (P23)
Identifier: 19.1.6.2
Parent bin: Protein homeostasis > protein quality control > Hsp90 chaperone system
